Glutathione metabolism in Megasphaera hutchinsoni
Subsystem of 1588748.4 (emmamglass/ProbioticsAndWomensHealth), a genome-scale metabolic model of Megasphaera hutchinsoni. It holds 4 reactions and 4 genes.
The model file names no subsystems; reactions are grouped by the subsystem or pathway that their identifiers have in BiGG, VMH, KEGG or MetaCyc, so a group may be only a fragment of its pathway.
Gene identifiers with a prefix, such as med:MELS_0564, appear to be sequence matches in KEGG and can belong to other species.

- R-S-Cysteinylglycine + H2O ⇌ Glycine + R-S-Alanine in the cytosol. Cytosol Aminopeptidase (EC 3.4.11.1, 3.4.11.2, 3.4.11.23), encoded by med:MELS_0564 or meg:DKB62_10500.
- Cys-Gly + H2O ⇌ Glycine + L-Cysteine in the cytosol. L-cysteinylglycine dipeptidase (EC 3.4.11.1, 3.4.11.2, 3.4.11.23), encoded by med:MELS_0564 or meg:DKB62_10500.
- Cadaverine + S-Adenosylmethioninamine ⇌ Aminopropylcadaverine + H+ + 5-Methylthioadenosine in the cytosol. S-adenosylmethioninamine:cadaverine 3-aminopropyltransferase (EC 2.5.1.16), encoded by meg:DKB62_09295.
- H2O2 + 2 GSH → 2 H2O + Oxidized glutathione in the cytosol. GLUTATHIONE PEROXIDASE 6 (EC 1.11.1.9), encoded by med:MELS_0262.

Genes: med:MELS_0564, meg:DKB62_10500, meg:DKB62_09295, med:MELS_0262